One carbon pool by folate - Brettanomyces nanus
KEGG pathway bnn00670
Organism: Brettanomyces nanus (Eukaryotes > Fungi > Ascomycetes > Pichiomycetes)
The steps and any description are KEGG's general ones. This genome's genes are matched to them by orthology.
Class: Metabolism > Metabolism of cofactors and vitamins

[C1-unit interconversion, eukaryotes (module M00141, complete in this genome)]
Step 1: Tetrahydrofolate <=> 5,10-Methylenetetrahydrofolate. 5,10-Methylenetetrahydrofolate + Glycine + H2O <=> Tetrahydrofolate + L-Serine (R00945, EC 2.1.2.1). Catalysed by glycine hydroxymethyltransferase: SHM1 (FOA43_003298), SHM2 (FOA43_000594).
Step 2: 5,10-Methylenetetrahydrofolate <=> 5,10-Methenyltetrahydrofolate. 5,10-Methylenetetrahydrofolate + NADP+ <=> 5,10-Methenyltetrahydrofolate + NADPH (R01220, EC 1.5.1.5). Catalysed by methylenetetrahydrofolate dehydrogenase (NADP+) / methenyltetrahydrofolate cyclohydrolase / formyltetrahydrofolate synthetase: MIS1 (FOA43_002991), ADE3 (FOA43_000962). Alternatively: 5,10-Methylenetetrahydrofolate + NAD+ <=> 5,10-Methenyltetrahydrofolate + NADH (R01218, EC 1.5.1.15). Catalysed by methylenetetrahydrofolate dehydrogenase (NAD+): FOA43_003182.
Step 3: 5,10-Methenyltetrahydrofolate <=> 10-Formyltetrahydrofolate. 5,10-Methenyltetrahydrofolate + H2O <=> 10-Formyltetrahydrofolate + H+ (R01655, EC 3.5.4.9). Catalysed by methylenetetrahydrofolate dehydrogenase (NADP+) / methenyltetrahydrofolate cyclohydrolase / formyltetrahydrofolate synthetase: MIS1, ADE3.
Step 4: 10-Formyltetrahydrofolate <=> Tetrahydrofolate. Tetrahydrofolate + Formate + ATP <=> ADP + Orthophosphate + 10-Formyltetrahydrofolate (R00943, EC 6.3.4.3). Catalysed by methylenetetrahydrofolate dehydrogenase (NADP+) / methenyltetrahydrofolate cyclohydrolase / formyltetrahydrofolate synthetase: MIS1, ADE3.

[Further reactions]
Tetrahydrofolate <=> 5,10-Methylenetetrahydrofolate. [Protein]-S8-aminomethyldihydrolipoyllysine + Tetrahydrofolate <=> Dihydrolipoylprotein + 5,10-Methylenetetrahydrofolate + Ammonia (R04125, EC 2.1.2.10). Catalysed by glycine cleavage system T protein (aminomethyltransferase): FOA43_003855.
5,10-Methylenetetrahydrofolate => 5-Methyltetrahydrofolate. 5-Methyltetrahydrofolate + NADP+ <=> 5,10-Methylenetetrahydrofolate + NADPH + H+ (R01224, EC 1.5.1.53). Catalysed by methylenetetrahydrofolate reductase (NADPH): FOA43_000536, FOA43_004528.
5,10-Methylenetetrahydrofolate <=> Dihydrofolate. dUMP + 5,10-Methylenetetrahydrofolate <=> Dihydrofolate + dTMP (R02101, EC 2.1.1.45). Catalysed by thymidylate synthase: CDC21 (FOA43_001131).
Dihydrofolate <=> Tetrahydrofolate. Tetrahydrofolate + NAD+ <=> Dihydrofolate + NADH + H+ (R00936, EC 1.5.1.3). Catalysed by dihydrofolate reductase: FOA43_000253.
Dihydrofolate <=> Tetrahydrofolate. Tetrahydrofolate + NADP+ <=> Dihydrofolate + NADPH + H+ (R00939, EC 1.5.1.3). Catalysed by dihydrofolate reductase: FOA43_000253.
5,10-Methenyltetrahydrofolate => Folinic acid. Folinic acid <=> 5,10-Methenyltetrahydrofolate + H2O (R02300, EC 2.1.2.10). Catalysed by glycine cleavage system T protein (aminomethyltransferase): FOA43_003855.
5,10-Methenyltetrahydrofolate => Tetrahydrofolate. 5'-Phosphoribosylglycinamide + 5,10-Methenyltetrahydrofolate + H2O <=> 5'-Phosphoribosyl-N-formylglycinamide + Tetrahydrofolate (R04326, EC 2.1.2.2). Catalysed by phosphoribosylglycinamide formyltransferase: FOA43_000619.
10-Formyltetrahydrofolate => Tetrahydrofolate. L-Methionyl-tRNA + 10-Formyltetrahydrofolate <=> Tetrahydrofolate + N-Formylmethionyl-tRNA (R03940, EC 2.1.2.9). Catalysed by methionyl-tRNA formyltransferase: FOA43_003529.
10-Formyltetrahydrofolate <=> Tetrahydrofolate. 10-Formyltetrahydrofolate + 5'-Phosphoribosylglycinamide <=> Tetrahydrofolate + 5'-Phosphoribosyl-N-formylglycinamide (R04325, EC 2.1.2.2). Catalysed by phosphoribosylglycinamide formyltransferase: FOA43_000619.
10-Formyltetrahydrofolate <=> Tetrahydrofolate. 10-Formyltetrahydrofolate + 1-(5'-Phosphoribosyl)-5-amino-4-imidazolecarboxamide <=> Tetrahydrofolate + 1-(5'-Phosphoribosyl)-5-formamido-4-imidazolecarboxamide (R04560, EC 2.1.2.3). Catalysed by phosphoribosylaminoimidazolecarboxamide formyltransferase / IMP cyclohydrolase: ADE17 (FOA43_002205).
Folate => Tetrahydrofolate. Tetrahydrofolate + 2 NAD+ <=> Folate + 2 NADH + 2 H+ (R00937, EC 1.5.1.3). Catalysed by dihydrofolate reductase: FOA43_000253.
Folate => Tetrahydrofolate. Tetrahydrofolate + 2 NADP+ <=> Folate + 2 NADPH + 2 H+ (R00940, EC 1.5.1.3). Catalysed by dihydrofolate reductase: FOA43_000253.
Folate <=> Dihydrofolate. Dihydrofolate + NAD+ <=> Folate + NADH + H+ (R02235, EC 1.5.1.3). Catalysed by dihydrofolate reductase: FOA43_000253.
Folate <=> Dihydrofolate. Dihydrofolate + NADP+ <=> Folate + NADPH + H+ (R02236, EC 1.5.1.3). Catalysed by dihydrofolate reductase: FOA43_000253.

[Modules complete in this genome]
C1-unit interconversion, eukaryotes (M00141)
Glycine cleavage system (M00621)
